# Sulfur metabolism - Aspergillus luchuensis
KEGG pathway aluc00920
Organism: Aspergillus luchuensis (Eukaryotes > Fungi > Ascomycetes > Eurotiomycetes)
Projected from a reference pathway through KEGG orthologs, so not all of it need apply to this organism.
Class: Metabolism > Energy metabolism

Sulfur is an essential element for life and the metabolism of organic sulfur compounds plays an important role in the global sulfur cycle. Sulfur occurs in various oxidation states ranging from +6 in sulfate to -2 in sulfide (H2S). Sulfate reduction can occur in both an energy consuming assimilatory pathway and an energy producing dissimilatory pathway. The assimilatory pathway, which is found in a wide range of organisms, produces reduced sulfur compounds for the biosynthesis of S-containing amino acids and does not lead to direct excretion of sulfide. In the dissimilatory pathway, which is restricted to obligatory anaerobic bacterial and archaeal lineages, sulfate (or sulfur) is the terminal electron acceptor of the respiratory chain producing large quantities of inorganic sulfide. Both pathways start from the activation of sulfate by reaction with ATP to form adenylyl sulfate (APS). In the assimilatory pathway APS is converted to 3'-phosphoadenylyl sulfate (PAPS) and then reduced to sulfite, and sulfite is further reduced to sulfide by the assimilatory sulfite reductase. In the dissimilatory pathway APS is directly reduced to sulfite, and sulfite is further reduced to sulfide by the dissimilatory sulfite reductase. The capacity for oxidation of sulfur is quite widespread among bacteria and archaea, comprising phototrophs and chemolithoautotrophs. The SOX (sulfur-oxidation) system is a well-known sulfur oxidation pathway and is found in both photosynthetic and non-photosynthetic sulfur-oxidizing bacteria. Green sulfur bacteria and purple sulfur bacteria carry out anoxygenic photosynthesis with reduced sulfur compounds such as sulfide and elemental sulfur, as well as thiosulfate (in some species with the SOX system), as the electron donor for photoautotrophic growth. In some chemolithoautotrophic sulfur oxidizers (such as Thiobacillus denitrificans), it has been suggested that dissimilatory sulfur reduction enzymes operate in the reverse direction, forming a sulfur oxidation pathway from sulfite to APS and then to sulfate.

[Assimilatory sulfate reduction, sulfate => H2S (module M00176, complete in this genome)]
Step 1: Sulfate <=> Adenylyl sulfate. ATP + Sulfate <=> Diphosphate + Adenylyl sulfate (R00529, EC 2.7.7.4). Catalysed by sulfate adenylyltransferase: MET3 (AKAW2_80842S).
Step 2: Adenylyl sulfate => 3'-Phosphoadenylyl sulfate. ATP + Adenylyl sulfate <=> ADP + 3'-Phosphoadenylyl sulfate (R00509, EC 2.7.1.25). Catalysed by adenylylsulfate kinase: MET14 (AKAW2_30714A).
Step 3: 3'-Phosphoadenylyl sulfate => Sulfite. Thioredoxin + 3'-Phosphoadenylyl sulfate <=> Thioredoxin disulfide + Sulfite + Adenosine 3',5'-bisphosphate (R02021, EC 1.8.4.8). Catalysed by phosphoadenosine phosphosulfate reductase: AKAW2_80841S.
Step 4: Sulfite <=> Hydrogen sulfide. Hydrogen sulfide + 3 NADP+ + 3 H2O <=> Sulfite + 3 NADPH + 3 H+ (R00858, EC 1.8.1.2). Catalysed by sulfite reductase (NADPH) flavoprotein alpha-component: AKAW2_80592A; sulfite reductase (NADPH) hemoprotein beta-component: AKAW2_60194A.

[Further reactions]
- O-Acetyl-L-serine + Hydrogen sulfide => L-Cysteine. O-Acetyl-L-serine + Hydrogen sulfide <=> L-Cysteine + Acetate (R00897, EC 2.5.1.47). Catalysed by cysteine synthase: AKAW2_10907A, AKAW2_70595S; O-acetylhomoserine/O-acetylserine sulfhydrylase: AKAW2_40666A.
- Sulfate <=> Adenylyl sulfate. ADP + Sulfate <=> Orthophosphate + Adenylyl sulfate (R00530, EC 2.7.7.5). Catalysed by sulfate adenylyltransferase (ADP) / ATP adenylyltransferase: APA2 (AKAW2_70614S).
- 3'-Phosphoadenylyl sulfate => Adenylyl sulfate. 3'-Phosphoadenylyl sulfate + H2O <=> Adenylyl sulfate + Orthophosphate (R00508, EC 3.1.3.7). Catalysed by 3'(2'), 5'-bisphosphate nucleotidase: AKAW2_40756S, AKAW2_60743A, AKAW2_80608A.
- Sulfite => Sulfate. Sulfite + Oxygen + H2O <=> Sulfate + Hydrogen peroxide (R00533, EC 1.8.3.1). Catalysed by sulfite oxidase: AKAW2_51712A.
- O-Succinyl-L-homoserine + Hydrogen sulfide => Succinate + L-Homocysteine. O-Succinyl-L-homoserine + Hydrogen sulfide <=> L-Homocysteine + Succinate (R01288, EC 2.5.1.48). Catalysed by cystathionine gamma-synthase: AKAW2_21044S, AKAW2_80958S.
- Hydrogen sulfide => S-Sulfanylglutathione. Hydrogen sulfide + Glutathione + Quinone <=> S-Sulfanylglutathione + Hydroquinone (R11929, EC 1.8.5.8). Catalysed by eukaryotic sulfide quinone oxidoreductase: AKAW2_50762S.
- Thiosulfate => Sulfite. Thiosulfate + Cyanide ion <=> Sulfite + Thiocyanate (R01931, EC 2.8.1.1). Catalysed by thiosulfate/3-mercaptopyruvate sulfurtransferase: AKAW2_50956A, AKAW2_81110S.
- L-Homoserine => O-Succinyl-L-homoserine. Succinyl-CoA + L-Homoserine <=> CoA + O-Succinyl-L-homoserine (R01777, EC 2.3.1.46). Catalysed by homoserine O-acetyltransferase/O-succinyltransferase: MET2_2 (AKAW2_70920S).

[Compounds on the reference map, across all species]
Acetate; Succinate; 3'-Phosphoadenylyl sulfate; Adenosine 3',5'-bisphosphate; Sulfate; L-Serine; L-Methionine; Acetaldehyde; Sulfur; Sulfite; L-Cysteine; L-Homocysteine; Adenylyl sulfate; Taurine; L-Homoserine; Hydrogen sulfide; Thiosulfate; Methanethiol; Acrylic acid; Dimethyl sulfide; Propenoyl-CoA; O-Acetyl-L-serine; 3-Hydroxypropanoate; O-Succinyl-L-homoserine; 4-Methylthio-2-oxobutanoic acid; Trithionate; Tetrathionate; S-Methyl-L-methionine; 2-(Methylthio)ethanesulfonate; S,S-Dimethyl-beta-propiothetin; 3-(Methylthio)propanoate; Dimethyl sulfone; Dimethyl sulfoxide; Methanesulfonic acid; Alkanesulfonate; S-Sulfanylglutathione; Polysulfide; 3-(Methylthio)propanoyl-CoA; 3-(Methylthio)acryloyl-CoA; (2R)-2-Hydroxy-4-(methylsulfanyl)butanoate; (2R)-4-(Dimethylsulfaniumyl)-2-hydroxybutanoate; Protein-trisulfide; 3-Aminopropyl(dimethyl)sulfanium; 3-Dimethylsulfoniopropionaldehyde

[Modules complete in this genome]
- Assimilatory sulfate reduction, sulfate => H2S (M00176)

[Related pathways]
- Glycine, serine and threonine metabolism; Cysteine and methionine metabolism; Propanoate metabolism; Methane metabolism
